A KEGG organism pathway
Organism: Peribacillus sp. R9-11 (Prokaryotes > Bacteria > Bacilli > Peribacillus)
Genes are placed on KEGG's reference pathway by orthology. The organism may not use every step.

[Genes]
* RE409_24665: CaiB/BaiF CoA-transferase family protein [K01796; EC 5.1.99.4]
* RE409_06520: fatty acid--CoA ligase family protein [K01897; EC 6.2.1.3]
* RE409_07605: long-chain fatty acid--CoA ligase [K01897; EC 6.2.1.3]
* RE409_10675: long-chain fatty acid--CoA ligase [K01897; EC 6.2.1.3]
* RE409_10705: long-chain fatty acid--CoA ligase [K01897; EC 6.2.1.3]
* RE409_12495: long-chain fatty acid--CoA ligase [K01897; EC 6.2.1.3]
* RE409_13535: long-chain fatty acid--CoA ligase [K01897; EC 6.2.1.3]
* RE409_20430: AMP-binding protein [K01897; EC 6.2.1.3]
* icd (RE409_20730): (GenBank) NADP-dependent isocitrate dehydrogenase [K00031; EC 1.1.1.42]
* RE409_03235: hydroxymethylglutaryl-CoA lyase [K01640; EC 4.1.3.4]
* RE409_12865: hydroxymethylglutaryl-CoA lyase [K01640; EC 4.1.3.4]
* RE409_29305: hydroxymethylglutaryl-CoA lyase [K01640; EC 4.1.3.4]
* RE409_06040: catalase family peroxidase [K03781; EC 1.11.1.6]
* RE409_17045: catalase [K03781; EC 1.11.1.6]
* katA (RE409_24890): (GenBank) catalase KatA [K03781; EC 1.11.1.6]
* RE409_26020: catalase [K03781; EC 1.11.1.6]
* RE409_27500: catalase [K03781; EC 1.11.1.6]
* RE409_05740: superoxide dismutase family protein [K04565; EC 1.15.1.1]
* RE409_18200: superoxide dismutase [K04564; EC 1.15.1.1]
* sodA (RE409_18975): (GenBank) superoxide dismutase SodA [K04564; EC 1.15.1.1]

The pathway described above: Peroxisome - Peribacillus sp. R9-11
KEGG pathway peri04146
Class: Cellular Processes > Transport and catabolism
